One subsystem of Gut microbiome atlas model msp_0972, a genome-scale metabolic model of unclassified Prevotellaceae (metagenomic species pangenome msp_0972): 8 reactions.
The model file names no subsystems; reactions are grouped by the subsystem or pathway that their identifiers have in BiGG, VMH, KEGG or MetaCyc, so a group may be only a fragment of its pathway.

1. ATP:D-glucose 6-phosphotransferase, EC 2.7.1.1, 2.7.1.2
   ATP + D-Glucose => ADP + D-glucose-6-phosphate  (cytosol)

2. 1D-myo-inositol-3-phosphate lyase (isomerizing), EC 5.5.1.4
   D-glucose-6-phosphate <=> Inositol 3-phosphate  (cytosol)

3. 1D-myo-Inositol 3-phosphate phosphahydrolase, EC 3.1.3.25
   H2O + Inositol 3-phosphate => Phosphate + H+ + L-Inositol  (cytosol)

4. myo-Inositol:NAD+ 2-oxidoreductase, EC 1.1.1.18
   NADH + H+ + 2-Inosose => NAD + L-Inositol  (cytosol)

5. dTTP:alpha-D-glucose-1-phosphate thymidylyltransferase, EC 2.7.7.24, 2.7.7.33
   Glucose-1-phosphate + TTP <=> PPi + dTDPglucose  (cytosol)

6. dTDPglucose 4,6-hydro-lyase, EC 4.2.1.46
   dTDPglucose => H2O + dTDP-4-oxo-6-deoxy-D-glucose  (cytosol)

7. dTDP-4-dehydro-6-deoxy-D-glucose 3,5-epimerase, EC 5.1.3.13
   dTDP-4-oxo-6-deoxy-D-glucose <=> dTDP-4-oxo-L-rhamnose  (cytosol)

8. dTDP-6-deoxy-L-mannose:NADP+ 4-oxidoreductase, EC 1.1.1.133
   NADPH + H+ + dTDP-4-oxo-L-rhamnose => NADP + dTDP-rhamnose  (cytosol)

Subsystem: Streptomycin biosynthesis